# RNA processing > organelle machinery > RNA modification > C-to-U RNA editing > PPR-type RNA editing factor activities > RNA editing factor (OTP85)

Organism: Brassica napus
Source: MapMan bin assignment (PLAZA 5.0)

Genes assigned to this bin (2):
- A02p33200
- C02p51010

Identifier: 16.11.3.3.4.50
Parent bin: RNA processing > organelle machinery > RNA modification > C-to-U RNA editing > PPR-type RNA editing factor activities
